UMP biosynthesis via de novo pathway in 'Nostoc azollae' 0708

Class: Pyrimidine metabolism. Proteins placed by automatic annotation (unreviewed entries).

Sub-pathway: (S)-dihydroorotate from bicarbonate
Step 1 of 3: carbamoyl-phosphate synthase (glutamine-hydrolyzing) (EC 6.3.5.5); glutaminase (EC 3.5.1.2). Genes: carA (Aazo_2282, D7DXH8)
  hydrogencarbonate + L-glutamine + 2 ATP + H2O = carbamoyl phosphate + L-glutamate + 2 ADP + phosphate + 2 H(+) [RHEA:18633]
  L-glutamine + H2O = L-glutamate + NH4(+) [RHEA:15889]
Step 1 of 3: carbamoyl-phosphate synthase (glutamine-hydrolyzing) (EC 6.3.5.5); carbamoyl-phosphate synthase (ammonia) (EC 6.3.4.16). Genes: carB (Aazo_0571, D7E0F8)
  hydrogencarbonate + L-glutamine + 2 ATP + H2O = carbamoyl phosphate + L-glutamate + 2 ADP + phosphate + 2 H(+) [RHEA:18633]
  hydrogencarbonate + NH4(+) + 2 ATP = carbamoyl phosphate + 2 ADP + phosphate + 2 H(+) [RHEA:18029]
Step 2 of 3: aspartate carbamoyltransferase (EC 2.1.3.2). Genes: pyrB (Aazo_1472, D7E4C9)
  carbamoyl phosphate + L-aspartate = N-carbamoyl-L-aspartate + phosphate + H(+) [RHEA:20013]

Sub-pathway: orotate from (S)-dihydroorotate (quinone route)
Step 1 of 1: dihydroorotate dehydrogenase (quinone) (EC 1.3.5.2). Genes: pyrD (Aazo_2353, D7DXX8)
  (S)-dihydroorotate + a quinone = orotate + a quinol [RHEA:30187]

Sub-pathway: UMP from orotate
Step 1 of 2: orotate phosphoribosyltransferase (EC 2.4.2.10). Genes: pyrE (Aazo_1651, D7E520)
  orotidine 5'-phosphate + diphosphate = orotate + 5-phospho-alpha-D-ribose 1-diphosphate [RHEA:10380]
Step 2 of 2: orotidine-5'-phosphate decarboxylase (EC 4.1.1.23). Genes: pyrF (Aazo_2068, D7DWU3)
  orotidine 5'-phosphate + H(+) = UMP + CO2 [RHEA:11596]
